RNA biosynthesis > RNA polymerase II-dependent transcription > transcription elongation > SPT6-IWS1 transcription elongation complex > component SPT6
Physcomitrium patens, MapMan bin assignment (MapMan store resource 542)

Identifier: 15.3.5.4.1
Parent bin: RNA biosynthesis > RNA polymerase II-dependent transcription > transcription elongation > SPT6-IWS1 transcription elongation complex

Genes assigned to this bin (2):
- pp3c5_23930v3.1
- pp3c5_24480v3.1
